Isopentenyl diphosphate biosynthesis via DXP pathway in Fervidobacterium thailandense

Class: Isoprenoid biosynthesis. Proteins placed by automatic annotation (unreviewed entries).

Sub-pathway: isopentenyl diphosphate from 1-deoxy-D-xylulose 5-phosphate
Step 1 of 6: 1-deoxy-D-xylulose-5-phosphate reductoisomerase (EC 1.1.1.267). Genes: dxr (A4H02_02395, A0A1E3G4D2)
  2-C-methyl-D-erythritol 4-phosphate + NADP(+) = 1-deoxy-D-xylulose 5-phosphate + NADPH + H(+) [RHEA:13717]
Step 2 of 6: 2-C-methyl-D-erythritol 4-phosphate cytidylyltransferase (EC 2.7.7.60). Genes: ispD (A4H02_08645, A0A1E3G0Q9), A4H02_01990 (A0A1E3G447)
  2-C-methyl-D-erythritol 4-phosphate + CTP + H(+) = 4-CDP-2-C-methyl-D-erythritol + diphosphate [RHEA:13429]
Step 3 of 6: 4-(cytidine 5'-diphospho)-2-C-methyl-D-erythritol kinase (EC 2.7.1.148). Genes: ispE (A4H02_05380, A0A1E3G2R7)
  4-CDP-2-C-methyl-D-erythritol + ATP = 4-CDP-2-C-methyl-D-erythritol 2-phosphate + ADP + H(+) [RHEA:18437]
Step 4 of 6: 2-C-methyl-D-erythritol 2,4-cyclodiphosphate synthase (EC 4.6.1.12). Genes: A4H02_00380 (A0A1E3G5E1)
  4-CDP-2-C-methyl-D-erythritol 2-phosphate = 2-C-methyl-D-erythritol 2,4-cyclic diphosphate + CMP [RHEA:23864]
Step 5 of 6: (E)-4-hydroxy-3-methylbut-2-enyl-diphosphate synthase (flavodoxin) (EC 1.17.7.3). Genes: ispG (A4H02_00125, A0A1E3G4R9)
  (2E)-4-hydroxy-3-methylbut-2-enyl diphosphate + oxidized [flavodoxin] + H2O + 2 H(+) = 2-C-methyl-D-erythritol 2,4-cyclic diphosphate + reduced [flavodoxin] [RHEA:43604]
